Sec pathway in Lacipirellula parvula PX69

Genome GCF_009177095.1 (Planctomycetota); 6 of 9 orthologous groups present.

- SecA, Preprotein translocase subunit SecA (COG0653): PLANPX_RS07260 (WP_152098089.1, 209 aa), PLANPX_RS13565 (WP_152099250.1, 654 aa)
- SecE, Preprotein translocase subunit SecE (COG0690): PLANPX_RS26285 (WP_152101594.1, 118 aa)
- SecY, Preprotein translocase subunit SecY (COG0201): PLANPX_RS26115 (WP_152101562.1, 453 aa)
- Srp, Signal recognition particle GTPase Srp/Ffh (COG0541): PLANPX_RS07910 (WP_152098206.1, 497 aa)
- FtsY, Signal recognition particle GTPase FtsY (COG0552): PLANPX_RS14275 (WP_152099383.1, 310 aa)
- YidC, Membrane protein insertase Oxa1/YidC/SpoIIIJ (COG0706): PLANPX_RS10470 (WP_152098683.1, 779 aa)
Not found in this genome: SecB (COG1952), SecG (COG1314), Oxa1 (COG1422)
